Spermidine biosynthesis in Kangiella geojedonensis

Class: Amine and polyamine biosynthesis. Proteins placed by automatic annotation (unreviewed entries).

Sub-pathway: spermidine from putrescine
Step 1 of 1: spermidine synthase (EC 2.5.1.16). Genes: speE (TQ33_1003, A0A0F6TR05)
  S-adenosyl 3-(methylsulfanyl)propylamine + putrescine = S-methyl-5'-thioadenosine + spermidine + H(+) [RHEA:12721]
